A KEGG organism pathway
Organism: Corynebacterium terpenotabidum (Prokaryotes > Bacteria > Actinomycetota > Corynebacterium)
Genes are placed on KEGG's reference pathway by orthology. The organism may not use every step.

[Reaction sequence 1 (genes listed for only part of it)]
(1) Pyruvate => (R)-2-Methylmalate. Reaction R07399. No gene is listed for this step.
(2) (R)-2-Methylmalate <=> 2-Methylmaleate. (R)-2-Methylmalate <=> 2-Methylmaleate + H2O (R03896, EC 4.2.1.35). Catalysed by 3-isopropylmalate/(R)-2-methylmalate dehydratase large subunit: A606_07065; 3-isopropylmalate/(R)-2-methylmalate dehydratase small subunit: leuD (A606_07060).
(3) 2-Methylmaleate <=> D-erythro-3-Methylmalate. 2-Methylmaleate + H2O <=> D-erythro-3-Methylmalate (R03898, EC 4.2.1.35). Catalysed by 3-isopropylmalate/(R)-2-methylmalate dehydratase large subunit: A606_07065; 3-isopropylmalate/(R)-2-methylmalate dehydratase small subunit: leuD.
(4) D-erythro-3-Methylmalate <=> 2-Oxobutanoate. 2-Oxobutanoate + CO2 + NADH + H+ <=> D-erythro-3-Methylmalate + NAD+ (R00994, EC 1.1.1.85). Catalysed by 3-isopropylmalate dehydrogenase: A606_04975, A606_07150.

[Further reactions]
* Pyruvate => (S)-2-Acetolactate. (S)-2-Acetolactate + CO2 <=> 2 Pyruvate (R00226, EC 2.2.1.6). Catalysed by acetolactate synthase I/II/III large subunit: A606_07195; acetolactate synthase I/III small subunit: ilvH (A606_07190).
* (S)-2-Acetolactate => (R)-Acetoin. (S)-2-Acetolactate <=> (R)-Acetoin + CO2 (R02948, EC 4.1.1.5). Catalysed by acetolactate decarboxylase: A606_01125.

Name of this pathway: C5-Branched dibasic acid metabolism - Corynebacterium terpenotabidum
KEGG pathway cter00660
Class: Metabolism > Carbohydrate metabolism
